1499973.35 (emmamglass/ProbioticsAndWomensHealth): Phenylalanine, tyrosine and tryptophan biosynthesis
Organism: Escherichia marmotae
22 reactions and 33 genes.
The model file names no subsystems; reactions are grouped by the subsystem or pathway that their identifiers have in BiGG, VMH, KEGG or MetaCyc, so a group may be only a fragment of its pathway.
Gene identifiers with a prefix, such as acom:CEW83_11055, appear to be sequence matches in KEGG and can belong to other species.

- Pretyrosine + H+ -> L-Phenylalanine + H2O + CO2 in the cytosol. L-Arogenate hydro-lyase (decarboxylating) (EC 4.2.1.51, 4.2.1.91), encoded by acom:CEW83_11055 or sbh:SBI_02924 or cvi:CV_0224 or vfi:VF_1270 or bja:blr4561 or paeg:AI22_25960 or ema:C1192_22515 or pru:PRU_0284 or rhz:RHPLAN_60260.
- Shikimate + ATP <-> 3-phosphoshikimate + ADP + H+ in the cytosol. ATP:shikimate 3-phosphotransferase (EC 2.7.1.71), encoded by eal:EAKF1_ch2579 or ema:C1192_10720 or eal:EAKF1_ch1049c.
- Phosphoenolpyruvate + 3-phosphoshikimate -> Phosphate + 5-O--1-Carboxyvinyl-3-phosphoshikimate in the cytosol. 3-Phosphoshikimate 1-Carboxyvinyltransferase (EC 2.5.1.19), encoded by ema:C1192_07675.
- 5-O--1-Carboxyvinyl-3-phosphoshikimate -> Chorismate + Phosphate in the cytosol. Chorismate Synthase (EC 4.2.3.5), encoded by brv:CFK39_00005 or ema:C1192_00095 or clap:NCTC11466_01257.
- Chorismate -> Prephenate in the cytosol. Chorismate Mutase (EC 5.4.99.5), encoded by ema:C1192_22510 or ema:C1192_22515.
- Prephenate + H+ -> Phenylpyruvate + H2O + CO2 in the cytosol. Prephenate Dehydratase (EC 4.2.1.51, 4.2.1.91), encoded by acom:CEW83_11055 or sbh:SBI_02924 or cvi:CV_0224 or vfi:VF_1270 or bja:blr4561 or paeg:AI22_25960 or ema:C1192_22515 or pru:PRU_0284 or rhz:RHPLAN_60260.
- Oxaloacetate + Pretyrosine <-> L-Aspartate + Prephenate in the cytosol. L-arogenate:2-oxoglutarate aminotransferase (EC 2.6.1.57, 2.6.1.78), encoded by ema:C1192_18615.
- NAD + Prephenate -> NADH + CO2 + p-hydroxyphenylpyruvate in the cytosol. Prephenate Dehydrogenase (EC 1.3.1.12), encoded by ema:C1192_22510.
- L-Glutamine + Chorismate -> Anthranilate + Pyruvate + L-Glutamate + H+ in the cytosol. ANS (EC 4.1.3.27), encoded by ema:C1192_05785 or ema:C1192_05780.
- Anthranilate + PRPP -> N-5-phosphoribosyl-anthranilate + PPi + H+ in the cytosol. ANPRT (EC 2.4.2.18), encoded by ema:C1192_05785 or reh:H16_A0356 or daa:AKL17_1428.
- N-5-phosphoribosyl-anthranilate <-> 1-(2-carboxyphenylamino)-1-deoxyribulose 5-phosphate in the cytosol. Pra Isomerase (EC 5.3.1.24), encoded by ema:C1192_05790.
- 1-(2-carboxyphenylamino)-1-deoxyribulose 5-phosphate + H+ -> H2O + CO2 + Indoleglycerol phosphate in the cytosol. 1-(2-Carboxyphenylamino)-1-deoxy-D-ribulose-5-phosphate (EC 4.1.1.48), encoded by ema:C1192_05790.
- Indoleglycerol phosphate <-> indol + Glyceraldehyde3-phosphate in the cytosol. (1S,2R)-1-C-(Indol-3-Yl)Glycerol 3-Phosphate D-Glyceraldehyde-3-Phosphate-Lyase (EC 4.1.2.8, 4.2.1.20), encoded by ema:C1192_05800 or ema:C1192_05795.
- L-Serine + indol -> L-Tryptophan + H2O in the cytosol. L-Serine hydro-lyase (adding indoleglycerol-phosphate) (EC 4.2.1.122, 4.2.1.20), encoded by ema:C1192_05800 or ema:C1192_05795.
- NH3 + Chorismate -> H2O + Pyruvate + H+ + Anthranilate in the cytosol. Chorismate Pyruvate-Lyase (Amino-Accepting; Anthranilate-Forming) (EC 4.1.3.27), encoded by ema:C1192_05785 or ema:C1192_05780.
- H2O + Phosphoenolpyruvate + D-Erythrose4-phosphate -> DAHP + Phosphate in the cytosol. Dahpsyn-Rxn.N (EC 2.5.1.54, 4.1.2.15), encoded by ema:C1192_03765 or ema:C1192_08565 or ema:C1192_22505.
- DAHP -> Phosphate + 5-Dehydroquinate in the cytosol. 3-Dehydroquinate-Synthase-Rxn.D (EC 4.2.3.4), encoded by ema:C1192_14785.
- Quinate + NADP <-> 5-Dehydroquinate + NADPH + H+ in the cytosol. L-quinate:NADP+ 3-oxidoreductase (EC 1.1.1.282), encoded by ema:C1192_03790.
- Quinate + NAD <-> 5-Dehydroquinate + NADH + H+ in the cytosol. L-Quinate:Nad+ 3-Oxidoreductase (EC 1.1.1.24, 1.1.1.282), encoded by ema:C1192_03790.
- 5-Dehydroquinate <-> H2O + 3-Dehydroshikimate in the cytosol. 3-DEHYDROQUINATE-DEHYDRATASE-RXN (EC 4.2.1.10), encoded by ema:C1192_03785.
- NAD + Shikimate <-> 3-Dehydroshikimate + NADH + H+ in the cytosol. shikimate:NAD+ 3-oxidoreductase (EC 1.1.1.-, 1.1.1.282), encoded by ema:C1192_03790.
- NADP + Shikimate <-> NADPH + H+ + 3-Dehydroshikimate in the cytosol. Shikimate 5-Dehydrogenase (EC 1.1.1.25, 1.1.1.282), encoded by ema:C1192_03790 or ptp:RCA23_c30470 or ema:C1192_14310.

Genes: acom:CEW83_11055, sbh:SBI_02924, cvi:CV_0224, vfi:VF_1270, bja:blr4561, paeg:AI22_25960, ema:C1192_22515, pru:PRU_0284, rhz:RHPLAN_60260, eal:EAKF1_ch2579, ema:C1192_10720, eal:EAKF1_ch1049c, brv:CFK39_00005, ema:C1192_00095, clap:NCTC11466_01257, ema:C1192_05800, ema:C1192_05795, ema:C1192_03765, ema:C1192_08565, ema:C1192_22505, ema:C1192_03790, ptp:RCA23_c30470, ema:C1192_14310, ema:C1192_18615, ema:C1192_07675, ema:C1192_03785, ema:C1192_14785, ema:C1192_22510, ema:C1192_05785, ema:C1192_05780, reh:H16_A0356, daa:AKL17_1428, ema:C1192_05790